Organism: Streptomyces mimosae. Proteins placed by automatic annotation (unreviewed entries).

Sub-pathway: (S)-tetrahydrodipicolinate from L-aspartate
Step 1 of 4: aspartate kinase (EC 2.7.2.4). Genes: FH607_017210 (A0A5N6A7L9)
  L-aspartate + ATP = 4-phospho-L-aspartate + ADP [RHEA:23776]
Step 2 of 4: aspartate-semialdehyde dehydrogenase (EC 1.2.1.11). Genes: asd (FH607_028585, A0A5N5ZSL1)
  L-aspartate 4-semialdehyde + phosphate + NADP(+) = 4-phospho-L-aspartate + NADPH + H(+) [RHEA:24284]
Step 3 of 4: 4-hydroxy-tetrahydrodipicolinate synthase (EC 4.3.3.7). Genes: dapA (FH607_025100, A0A5N6A0E7), dapA (FH607_006220, A0A5N6AJH1)
  L-aspartate 4-semialdehyde + pyruvate = (2S,4S)-4-hydroxy-2,3,4,5-tetrahydrodipicolinate + H2O + H(+) [RHEA:34171]
Step 4 of 4: 4-hydroxy-tetrahydrodipicolinate reductase (EC 1.17.1.8). Genes: dapB (FH607_025075, A0A5N6A2S7)
  (S)-2,3,4,5-tetrahydrodipicolinate + NAD(+) + H2O = (2S,4S)-4-hydroxy-2,3,4,5-tetrahydrodipicolinate + NADH + H(+) [RHEA:35323]
  (S)-2,3,4,5-tetrahydrodipicolinate + NADP(+) + H2O = (2S,4S)-4-hydroxy-2,3,4,5-tetrahydrodipicolinate + NADPH + H(+) [RHEA:35331]

Sub-pathway: LL-2,6-diaminopimelate from (S)-tetrahydrodipicolinate (succinylase route)
Step 1 of 3: 2,3,4,5-tetrahydropyridine-2,6-dicarboxylate N-succinyltransferase (EC 2.3.1.117). Genes: dapD (FH607_006195, A0A5N6ALM4)
  (S)-2,3,4,5-tetrahydrodipicolinate + succinyl-CoA + H2O = (S)-2-succinylamino-6-oxoheptanedioate + CoA [RHEA:17325]

Sub-pathway: DL-2,6-diaminopimelate from LL-2,6-diaminopimelate
Step 1 of 1: diaminopimelate epimerase (EC 5.1.1.7). Genes: dapF (FH607_008305, A0A5N6AIS0)
  (2S,6S)-2,6-diaminopimelate = meso-2,6-diaminopimelate [RHEA:15393]

Sub-pathway: L-lysine from DL-2,6-diaminopimelate
Step 1 of 1: diaminopimelate decarboxylase (EC 4.1.1.20). Genes: lysA (FH607_014840, A0A5N6A6V6), lysA (FH607_001355, A0A5N6AU21)
  meso-2,6-diaminopimelate + H(+) = L-lysine + CO2 [RHEA:15101]

Pathway: L-lysine biosynthesis via DAP pathway (amino-acid biosynthesis) in Streptomyces mimosae.
